IMP biosynthesis via de novo pathway in Bradyrhizobium rifense

Class: Purine metabolism. Proteins placed by automatic annotation (unreviewed entries).

Sub-pathway: IMP from 5-formamido-1-(5-phospho-D-ribosyl)imidazole-4-carboxamide
Step 1 of 1: IMP cyclohydrolase (EC 3.5.4.10); phosphoribosylaminoimidazolecarboxamide formyltransferase (EC 2.1.2.3). Genes: purH (FXB40_29390, A0A5D3K6P1)
  IMP + H2O = 5-formamido-1-(5-phospho-D-ribosyl)imidazole-4-carboxamide [RHEA:18445]
  (6R)-10-formyltetrahydrofolate + 5-amino-1-(5-phospho-beta-D-ribosyl)imidazole-4-carboxamide = 5-formamido-1-(5-phospho-D-ribosyl)imidazole-4-carboxamide + (6S)-5,6,7,8-tetrahydrofolate [RHEA:22192]

Sub-pathway: N(1)-(5-phospho-D-ribosyl)glycinamide from 5-phospho-alpha-D-ribose 1-diphosphate
Step 1 of 2: amidophosphoribosyltransferase (EC 2.4.2.14). Genes: purF (FXB40_04230, A0A5D3KR38)
  5-phospho-beta-D-ribosylamine + L-glutamate + diphosphate = 5-phospho-alpha-D-ribose 1-diphosphate + L-glutamine + H2O [RHEA:14905]
Step 2 of 2: phosphoribosylamine--glycine ligase (EC 6.3.4.13). Genes: purD (FXB40_39210, A0A5D3K396)
  5-phospho-beta-D-ribosylamine + glycine + ATP = N(1)-(5-phospho-beta-D-ribosyl)glycinamide + ADP + phosphate + H(+) [RHEA:17453]

Sub-pathway: N(2)-formyl-N(1)-(5-phospho-D-ribosyl)glycinamide from N(1)-(5-phospho-D-ribosyl)glycinamide (10-formyl THF route)
Step 1 of 1: phosphoribosylglycinamide formyltransferase 1 (EC 2.1.2.2). Genes: purN (FXB40_12855, A0A5D3KG46)
  N(1)-(5-phospho-beta-D-ribosyl)glycinamide + (6R)-10-formyltetrahydrofolate = N(2)-formyl-N(1)-(5-phospho-beta-D-ribosyl)glycinamide + (6S)-5,6,7,8-tetrahydrofolate + H(+) [RHEA:15053]

Sub-pathway: 5-amino-1-(5-phospho-D-ribosyl)imidazole from N(2)-formyl-N(1)-(5-phospho-D-ribosyl)glycinamide
Step 1 of 2: phosphoribosylformylglycinamidine synthase (EC 6.3.5.3). Genes: purS (FXB40_15440, A0A5D3KEU6), purL (FXB40_15470, A0A5D3KFB8)
  N(2)-formyl-N(1)-(5-phospho-beta-D-ribosyl)glycinamide + L-glutamine + ATP + H2O = 2-formamido-N(1)-(5-O-phospho-beta-D-ribosyl)acetamidine + L-glutamate + ADP + phosphate + H(+) [RHEA:17129]
Step 1 of 2: phosphoribosylformylglycinamidine synthase (EC 6.3.5.3); glutaminase (EC 3.5.1.2). Genes: purQ (FXB40_15450, A0A5D3KET9)
  N(2)-formyl-N(1)-(5-phospho-beta-D-ribosyl)glycinamide + L-glutamine + ATP + H2O = 2-formamido-N(1)-(5-O-phospho-beta-D-ribosyl)acetamidine + L-glutamate + ADP + phosphate + H(+) [RHEA:17129]
  L-glutamine + H2O = L-glutamate + NH4(+) [RHEA:15889]
Step 2 of 2: phosphoribosylformylglycinamidine cyclo-ligase (EC 6.3.3.1). Genes: purM (FXB40_12860, A0A5D3KG15)
  2-formamido-N(1)-(5-O-phospho-beta-D-ribosyl)acetamidine + ATP = 5-amino-1-(5-phospho-beta-D-ribosyl)imidazole + ADP + phosphate + H(+) [RHEA:23032]

Sub-pathway: 5-amino-1-(5-phospho-D-ribosyl)imidazole-4-carboxylate from 5-amino-1-(5-phospho-D-ribosyl)imidazole (N5-CAIR route)
Step 1 of 2: 5-(carboxyamino)imidazole ribonucleotide synthase (EC 6.3.4.18). Genes: purK (FXB40_09630, A0A5D3KV89)
  5-amino-1-(5-phospho-beta-D-ribosyl)imidazole + hydrogencarbonate + ATP = 5-carboxyamino-1-(5-phospho-D-ribosyl)imidazole + ADP + phosphate + 2 H(+) [RHEA:19317]
Step 2 of 2: 5-(carboxyamino)imidazole ribonucleotide mutase (EC 5.4.99.18). Genes: purE (FXB40_09625, A0A5D3KQ01)
  5-carboxyamino-1-(5-phospho-D-ribosyl)imidazole + H(+) = 5-amino-1-(5-phospho-D-ribosyl)imidazole-4-carboxylate [RHEA:13193]

Sub-pathway: 5-amino-1-(5-phospho-D-ribosyl)imidazole-4-carboxamide from 5-amino-1-(5-phospho-D-ribosyl)imidazole-4-carboxylate
Step 1 of 2: phosphoribosylaminoimidazolesuccinocarboxamide synthase (EC 6.3.2.6). Genes: purC (FXB40_39190, A0A5D3K2Q8), purC (FXB40_15435, A0A5D3KIC2)
  5-amino-1-(5-phospho-D-ribosyl)imidazole-4-carboxylate + L-aspartate + ATP = (2S)-2-[5-amino-1-(5-phospho-beta-D-ribosyl)imidazole-4-carboxamido]succinate + ADP + phosphate + 2 H(+) [RHEA:22628]
Step 2 of 2: adenylosuccinate lyase (EC 4.3.2.2). Genes: FXB40_15425 (A0A5D3KRI2)
  N(6)-(1,2-dicarboxyethyl)-AMP = fumarate + AMP [RHEA:16853]
  (2S)-2-[5-amino-1-(5-phospho-beta-D-ribosyl)imidazole-4-carboxamido]succinate = 5-amino-1-(5-phospho-beta-D-ribosyl)imidazole-4-carboxamide + fumarate [RHEA:23920]

Sub-pathway: formate from 10-formyl-5,6,7,8-tetrahydrofolate
Step 1 of 1: formyltetrahydrofolate deformylase (EC 3.5.1.10). Genes: purU (FXB40_27725, A0A5D3KAT0)
  (6R)-10-formyltetrahydrofolate + H2O = (6S)-5,6,7,8-tetrahydrofolate + formate + H(+) [RHEA:19833]
